Cysteine and methionine metabolism - Streptococcus gallolyticus UCN34
KEGG pathway sga00270
Organism: Streptococcus gallolyticus UCN34 (Prokaryotes > Bacteria > Bacilli > Streptococcus)
Projected from a reference pathway through KEGG orthologs, so not all of it need apply to this organism.
Class: Metabolism > Amino acid metabolism

Cysteine and methionine are sulfur-containing amino acids. Cysteine is synthesized from serine through different pathways in different organism groups. In bacteria and plants, cysteine is converted from serine (via acetylserine) by transfer of hydrogen sulfide. In animals, methionine-derived homocysteine is used as sulfur source and its condensation product with serine (cystathionine) is converted to cysteine. Cysteine is metabolized to pyruvate in multiple routes. Methionine is an essential amino acid, which animals cannot synthesize. In bacteria and plants, methionine is synthesized from aspartate. S-Adenosylmethionine (SAM), synthesized from methionine and ATP, is a methyl group donor in many important transfer reactions including DNA methylation for regulation of gene expression. SAM may also be used to regenerate methionine in the methionine salvage pathway.

Methionine biosynthesis, aspartate => homoserine => methionine (module M00017, complete in this genome):
(1) L-Aspartate => 4-Phospho-L-aspartate. ATP + L-Aspartate <=> ADP + 4-Phospho-L-aspartate (R00480, EC 2.7.2.4). Catalysed by aspartate kinase: GALLO_0331.
(2) 4-Phospho-L-aspartate => L-Aspartate 4-semialdehyde. L-Aspartate 4-semialdehyde + Orthophosphate + NADP+ <=> 4-Phospho-L-aspartate + NADPH + H+ (R02291, EC 1.2.1.11). Catalysed by aspartate-semialdehyde dehydrogenase: asd (GALLO_1113).
(3) L-Aspartate 4-semialdehyde <=> L-Homoserine. L-Homoserine + NAD+ <=> L-Aspartate 4-semialdehyde + NADH + H+ (R01773, EC 1.1.1.3). Catalysed by homoserine dehydrogenase: hom (GALLO_1241). Alternatively: L-Homoserine + NADP+ <=> L-Aspartate 4-semialdehyde + NADPH + H+ (R01775, EC 1.1.1.3). Catalysed by homoserine dehydrogenase: hom.
(4) L-Homoserine <=> O-Succinyl-L-homoserine. Succinyl-CoA + L-Homoserine <=> CoA + O-Succinyl-L-homoserine (R01777, EC 2.3.1.46). Catalysed by homoserine O-succinyltransferase/O-acetyltransferase: metA (GALLO_0824).
(5) O-Succinyl-L-homoserine => L-Cystathionine. O-Succinyl-L-homoserine + L-Cysteine <=> L-Cystathionine + Succinate (R03260, EC 2.5.1.48). Catalysed by cystathionine gamma-synthase: metC (GALLO_1768).
(6) From the product of step 3: L-Homoserine => O-Phospho-L-homoserine. ATP + L-Homoserine <=> ADP + O-Phospho-L-homoserine (R01771, EC 2.7.1.39). Catalysed by homoserine kinase: thrB (GALLO_1240).
(7) O-Phospho-L-homoserine => L-Cystathionine. Reaction R13363. No gene is listed for this step.
(8) L-Cystathionine => L-Homocysteine. L-Cystathionine + H2O <=> L-Homocysteine + Ammonia + Pyruvate (R01286, EC 4.4.1.13). Catalysed by cysteine-S-conjugate beta-lyase: GALLO_0882, GALLO_1767.
(9) L-Homocysteine => L-Methionine. 5-Methyltetrahydrofolate + L-Homocysteine <=> Tetrahydrofolate + L-Methionine (R00946, EC 2.1.1.13). Catalysed by methionine synthase / methylenetetrahydrofolate reductase (NADH): GALLO_1315. Alternatively: 5-Methyltetrahydropteroyltri-L-glutamate + L-Homocysteine <=> Tetrahydropteroyltri-L-glutamate + L-Methionine (R04405, EC 2.1.1.14). Catalysed by 5-methyltetrahydropteroyltriglutamate--homocysteine methyltransferase: metE (GALLO_1316).

Cysteine biosynthesis, serine => cysteine (module M00021, complete in this genome):
(1) L-Serine <=> O-Acetyl-L-serine. L-Serine + Acetyl-CoA <=> O-Acetyl-L-serine + CoA (R00586, EC 2.3.1.30). Catalysed by serine O-acetyltransferase: cysE (GALLO_0225).
(2) O-Acetyl-L-serine + Hydrogen sulfide => L-Cysteine. O-Acetyl-L-serine + Hydrogen sulfide <=> L-Cysteine + Acetate (R00897, EC 2.5.1.47). Catalysed by cysteine synthase: cysK (GALLO_0500).

Cysteine biosynthesis, methionine => cysteine (module M00609, partly present):
(1) L-Methionine => S-Adenosyl-L-methionine. Orthophosphate + Diphosphate + S-Adenosyl-L-methionine <=> ATP + L-Methionine + H2O (R00177, EC 2.5.1.6). Catalysed by S-adenosylmethionine synthetase: metK (GALLO_0769).
(2) S-Adenosyl-L-methionine => S-Adenosyl-L-homocysteine. Reaction R10404. No gene is listed for this step.
(3) S-Adenosyl-L-homocysteine => S-Ribosyl-L-homocysteine. S-Adenosyl-L-homocysteine + H2O <=> S-Ribosyl-L-homocysteine + Adenine (R00194, EC 3.2.2.9). Catalysed by adenosylhomocysteine nucleosidase: GALLO_1474, mtn (GALLO_1719).
(4) S-Ribosyl-L-homocysteine => L-Homocysteine. S-Ribosyl-L-homocysteine <=> (S)-4,5-Dihydroxypentane-2,3-dione + L-Homocysteine (R01291, EC 4.4.1.21). Catalysed by S-ribosylhomocysteine lyase: luxS (GALLO_0486).
(5) L-Homocysteine => L-Cystathionine. Reaction R10305. No gene is listed for this step.
(6) L-Cystathionine <=> L-Cysteine. Reaction R01001. No gene is listed for this step.

Further reactions:
  5'-Methylthioadenosine => 5-Methylthio-D-ribose. 5'-Methylthioadenosine + H2O <=> Adenine + 5-Methylthio-D-ribose (R01401, EC 3.2.2.9). Catalysed by adenosylhomocysteine nucleosidase: GALLO_1474, mtn.
  4-Methylthio-2-oxobutanoic acid <=> L-Methionine. L-Glutamine + 4-Methylthio-2-oxobutanoic acid <=> 2-Oxoglutaramate + L-Methionine (R12507, EC 2.6.1.117). Catalysed by L-glutamine---4-(methylsulfanyl)-2-oxobutanoate aminotransferase: GALLO_0677.
  S-Adenosyl-L-methionine => S-Adenosyl-L-homocysteine. S-Adenosyl-L-methionine + DNA cytosine <=> S-Adenosyl-L-homocysteine + 5-Methylcytosine in DNA (R04858, EC 2.1.1.37). Catalysed by DNA (cytosine-5)-methyltransferase 1: GALLO_0257.
  Methanethiol => L-Methionine. O-Acetyl-L-homoserine + Methanethiol <=> L-Methionine + Acetate (R00651, EC 2.5.1.49). Catalysed by O-acetylhomoserine (thiol)-lyase: GALLO_1177.
  L-Homocysteine => L-Methionine. S-Methyl-L-methionine + L-Homocysteine <=> 2 L-Methionine (R11063, EC 2.1.1.10). Catalysed by homocysteine S-methyltransferase: GALLO_1252.
  L-Homoserine => O-Acetyl-L-homoserine. Acetyl-CoA + L-Homoserine <=> CoA + O-Acetyl-L-homoserine (R01776, EC 2.3.1.31). Catalysed by homoserine O-succinyltransferase/O-acetyltransferase: metA.
  O-Acetyl-L-homoserine => L-Homocysteine. O-Acetyl-L-homoserine + Hydrogen sulfide <=> L-Homocysteine + Acetate (R01287, EC 2.5.1.49). Catalysed by O-acetylhomoserine (thiol)-lyase: GALLO_1177.
  O-Acetyl-L-homoserine => L-Homocysteine. O-Acetyl-L-homoserine + Thiosulfate + Thioredoxin + H+ <=> L-Homocysteine + Sulfite + Thioredoxin disulfide + Acetate (R02026). Catalysed by cystathionine gamma-synthase: metC; O-acetylhomoserine (thiol)-lyase: GALLO_1177.
  O-Acetyl-L-homoserine => L-Cystathionine. O-Acetyl-L-homoserine + L-Cysteine <=> L-Cystathionine + Acetate (R03217, EC 2.5.1.48). Catalysed by cystathionine gamma-synthase: metC.
  O-Succinyl-L-homoserine => 2-Oxobutanoate. O-Succinyl-L-homoserine + H2O <=> 2-Oxobutanoate + Succinate + Ammonia (R00999, EC 2.5.1.48). Catalysed by cystathionine gamma-synthase: metC.
  2-Oxobutanoate <=> (S)-2-Aminobutanoate. (S)-2-Aminobutanoate + 2-Oxoglutarate <=> 2-Oxobutanoate + L-Glutamate (R10991, EC 2.6.1.42). Catalysed by branched-chain amino acid aminotransferase: GALLO_0979.
  O-Succinyl-L-homoserine => L-Homocysteine. O-Succinyl-L-homoserine + Hydrogen sulfide <=> L-Homocysteine + Succinate (R01288, EC 2.5.1.48). Catalysed by cystathionine gamma-synthase: metC.
  L-Cysteine <=> Pyruvate. L-Cysteine + H2O <=> Hydrogen sulfide + Pyruvate + Ammonia (R00782, EC 4.4.1.13). Catalysed by cysteine-S-conjugate beta-lyase: GALLO_0882, GALLO_1767.
  Mercaptopyruvate => 3-Mercaptolactate. 3-Mercaptolactate + NAD+ <=> Mercaptopyruvate + NADH + H+ (R03104, EC 1.1.1.27). Catalysed by L-lactate dehydrogenase: ldhA (GALLO_1129), GALLO_1350, ldhB (GALLO_2034).
  L-Cystine => Thiocysteine. L-Cystine + H2O <=> Pyruvate + Ammonia + Thiocysteine (R02408, EC 4.4.1.13). Catalysed by cysteine-S-conjugate beta-lyase: GALLO_0882, GALLO_1767.
  L-Serine => Dehydroalanine. L-Serine <=> Dehydroalanine + H2O (R00590, EC 4.3.1.17). Catalysed by L-serine dehydratase: sdaB (GALLO_2240), sdaA (GALLO_2241).
  O-Phospho-L-serine <=> 3-Phosphonooxypyruvate. O-Phospho-L-serine + 2-Oxoglutarate <=> 3-Phosphonooxypyruvate + L-Glutamate (R04173, EC 2.6.1.52). Catalysed by phosphoserine aminotransferase: serC (GALLO_1746).
  3-Phosphonooxypyruvate <=> 3-Phospho-D-glycerate. 3-Phospho-D-glycerate + NAD+ <=> 3-Phosphonooxypyruvate + NADH + H+ (R01513, EC 1.1.1.95). Catalysed by D-3-phosphoglycerate dehydrogenase / 2-oxoglutarate reductase: serA (GALLO_1744).
  O-Phospho-L-serine => L-Cysteine. O-Phospho-L-serine + Hydrogen sulfide <=> L-Cysteine + Orthophosphate (R07274, EC 2.5.1.47). Catalysed by cysteine synthase: cysK.
  L-Methionine S-oxide => L-Methionine. L-Methionine + Thioredoxin disulfide + H2O <=> L-Methionine S-oxide + Thioredoxin (R02025, EC 1.8.4.14). Catalysed by L-methionine (R)-S-oxide reductase: GALLO_0763.

Modules complete in this genome:
  Cysteine biosynthesis, serine => cysteine (M00021)
  Methionine biosynthesis, aspartate => homoserine => methionine (M00017)
